SRR22360834_bin.10 (ParkinsonLab/Chicken_microbiome): mycolate biosynthesis
Organism: Candidatus Heritagella intestinalis
34 reactions and 5 genes.

1. Butyryl-[acyl-carrier protein]:malonyl-CoA C-acyltransferase(decarboxylating, oxoacyl- and enoyl-reducing) (rxn05322_c0), EC 1.3.1.9
   H+ + NADH + But-2-enoyl-[acyl-carrier protein] -> NAD + Butyryl-ACP  (cytosol)
   Genes: k141_30584_3723_2785

2. butyryl-[acyl-carrier protein]:malonyl-[acyl-carrier-protein] C-acyltransferase (decarboxylating) (rxn05346_c0), EC 2.3.1.179, 2.3.1.41
   H+ + Butyryl-ACP + Malonyl-acyl-carrierprotein- -> CO2 + ACP + 3-Oxohexanoyl-[acp]  (cytosol)
   Genes: k141_30584_1024_2 or k141_40982_862_2

3. acetyl-CoA:[acyl-carrier-protein] S-acetyltransferase (rxn05349_c0), EC 2.3.1.180
   Acetyl-CoA + ACP <-> CoA + Acetyl-ACP  (cytosol)
   Genes: k141_40982_862_2

4. Acyl-[acyl-carrier-protein]:malonyl-[acyl-carrier-protein] C-acyltransferase (decarboxylating) (rxn05347_c0), EC 2.3.1.179, 2.3.1.41
   H+ + Malonyl-acyl-carrierprotein- + Acetyl-ACP -> CO2 + ACP + Acetoacetyl-ACP  (cytosol)
   Genes: k141_30584_1024_2 or k141_40982_862_2

5. Malonyl-CoA:[acyl-carrier-protein] S-malonyltransferase (rxn05465_c0), EC 2.3.1.39
   Malonyl-CoA + ACP -> CoA + Malonyl-acyl-carrierprotein-  (cytosol)
   Genes: k141_30584_2791_1868 or k141_86561_1440_514

6. Octanoyl-[acyl-carrier protein]:malonyl-[acyl-carrier-protein] C-acyltransferase (decarboxylating) (rxn05343_c0), EC 2.3.1.179, 2.3.1.41
   H+ + Octanoyl-ACP + Malonyl-acyl-carrierprotein- -> CO2 + 3-oxodecanoyl-acp + ACP  (cytosol)
   Genes: k141_30584_1024_2 or k141_40982_862_2

7. Tetradecanoyl-[acyl-carrier protein]:malonyl-[acyl-carrier-protein] C-acyltransferase (decarboxylating) (rxn05344_c0), EC 2.3.1.179, 2.3.1.41
   H+ + Myristoyl-ACP + Malonyl-acyl-carrierprotein- -> CO2 + ACP + 3-oxohexadecanoyl-acp  (cytosol)
   Genes: k141_30584_1024_2 or k141_40982_862_2

8. dodecanoyl-[acyl-carrier-protein]:malonyl-[acyl-carrier-protein] C-acyltransferase (decarboxylating) (rxn05345_c0), EC 2.3.1.179, 2.3.1.41
   H+ + Dodecanoyl-ACP + Malonyl-acyl-carrierprotein- -> CO2 + ACP + 3-oxotetradecanoyl-acp  (cytosol)
   Genes: k141_30584_1024_2 or k141_40982_862_2

9. Decanoyl-[acyl-carrier protein]:malonyl-[acyl-carrier-protein] C-acyltransferase (decarboxylating) (rxn05348_c0), EC 2.3.1.179, 2.3.1.41
   H+ + Decanoyl-ACP + Malonyl-acyl-carrierprotein- -> CO2 + ACP + 3-oxododecanoyl-acp  (cytosol)
   Genes: k141_30584_1024_2 or k141_40982_862_2

10. hexanoyl-[acyl-carrier protein]:malonyl-[acyl-carrier-protein] C-acyltransferase (decarboxylating) (rxn05350_c0), EC 2.3.1.179, 2.3.1.41
   H+ + Hexanoyl-ACP + Malonyl-acyl-carrierprotein- -> CO2 + ACP + 3-oxooctanoyl-acp  (cytosol)
   Genes: k141_30584_1024_2 or k141_40982_862_2

11. 3-oxoacyl-[acyl-carrier-protein] synthase (n-C12:1) (rxn07997_c0), EC 2.3.1.179, 2.3.1.41
   H+ + Malonyl-acyl-carrierprotein- + cis-dec-3-enoyl-[acyl-carrier protein] -> CO2 + ACP + 3-oxo-cis-dodec-5-enoyl-[acyl-carrier protein]  (cytosol)
   Genes: k141_30584_1024_2

12. 3-oxoacyl-[acyl-carrier-protein] synthase (n-C14:1) (rxn07998_c0), EC 2.3.1.179, 2.3.1.41
   H+ + Malonyl-acyl-carrierprotein- + cis-dodec-5-enoyl-[acyl-carrier protein] -> CO2 + ACP + 3-oxo-cis-myristol-7-eoyl-[acyl-carrier protein]  (cytosol)
   Genes: k141_30584_1024_2

13. 3-oxoacyl-[acyl-carrier-protein] synthase (n-C16:1) (rxn08000_c0), EC 2.3.1.179, 2.3.1.41
   H+ + Malonyl-acyl-carrierprotein- + Tetradecenoyl-ACP -> CO2 + ACP + 3-oxo-cis-palm-9-eoyl-[acyl-carrier protein]  (cytosol)
   Genes: k141_30584_1024_2

14. 3-oxoacyl-[acyl-carrier-protein] synthase (n-C18:0) (rxn08001_c0), EC 2.3.1.179, 2.3.1.41
   H+ + Malonyl-acyl-carrierprotein- + Palmitoyl-ACP -> CO2 + ACP + 3-Oxooctadecanoyl-[acyl-carrier protein]  (cytosol)
   Genes: k141_30584_1024_2

15. 3-oxoacyl-[acyl-carrier-protein] synthase (n-C18:1) (rxn08002_c0), EC 2.3.1.179, 2.3.1.41
   H+ + Malonyl-acyl-carrierprotein- + Hexadecenoyl-ACP -> CO2 + ACP + 3-oxo-cis-vacc-11-enoyl-[acyl-carrier protein]  (cytosol)
   Genes: k141_30584_1024_2

16. b-ketoacyl synthetase (Iso-C14:0) (rxn13667_c0), EC 2.3.1.179, 2.3.1.41
   12 H+ + 8 NADPH + 4 Malonyl-acyl-carrierprotein- + Iso-C6:0 ACP -> 4 H2O + 8 NADP + 4 CO2 + 4 ACP + Iso-C14:0 ACP  (cytosol)
   Genes: k141_30584_1024_2

17. b-ketoacyl synthetase (Iso-C15:0) (rxn13668_c0), EC 2.3.1.179, 2.3.1.41
   12 H+ + 8 NADPH + 4 Malonyl-acyl-carrierprotein- + Iso-C7:0 ACP -> 4 H2O + 8 NADP + 4 CO2 + 4 ACP + iso-C15:0 ACP  (cytosol)
   Genes: k141_30584_1024_2

18. b-ketoacyl synthetase (C15:0) (rxn13669_c0), EC 2.3.1.179, 2.3.1.41
   15 H+ + 10 NADPH + 5 Malonyl-acyl-carrierprotein- + Fatty Acid (n-C5:0 ACP) -> 5 H2O + 10 NADP + 5 CO2 + 5 ACP + pentadecanoyl-ACP (n-C15:0ACP)  (cytosol)
   Genes: k141_30584_1024_2

19. b-ketoacyl synthetase (Iso-C16:0) (rxn13671_c0), EC 2.3.1.179, 2.3.1.41
   15 H+ + 10 NADPH + 5 Malonyl-acyl-carrierprotein- + Iso-C6:0 ACP -> 5 H2O + 10 NADP + 5 CO2 + 5 ACP + Iso-C16:0 ACP  (cytosol)
   Genes: k141_30584_1024_2

20. b-ketoacyl synthetase (C17:0) (rxn13673_c0), EC 2.3.1.179, 2.3.1.41
   18 H+ + 12 NADPH + 6 Malonyl-acyl-carrierprotein- + Fatty Acid (n-C5:0 ACP) -> 6 H2O + 12 NADP + 6 CO2 + 6 ACP + heptadecanoyl-ACP (n-C17:0ACP)  (cytosol)
   Genes: k141_30584_1024_2

21. MALONYL-ACPDECARBOX-RXN (rxn27984_c0), EC 2.3.1.179, 2.3.1.41
   H+ + Malonyl-acyl-carrierprotein- -> CO2 + Acetyl-ACP  (cytosol)
   Genes: k141_30584_1024_2

22. Tetradecanoyl-[acyl-carrier protein]:malonyl-CoA C-acyltransferase(decarboxylating, oxoacyl- and enoyl-reducing) (rxn05323_c0), EC 1.3.1.9
   H+ + NADH + (2E)-Tetradecenoyl-[acp] -> NAD + Myristoyl-ACP  (cytosol)
   Genes: k141_30584_3723_2785

23. Dodecanoyl-[acyl-carrier protein]:malonyl-CoA C-acyltransferase(decarboxylating, oxoacyl- and enoyl-reducing) (rxn05324_c0), EC 1.3.1.9
   H+ + NADH + (2E)-Dodecenoyl-[acp] -> NAD + Dodecanoyl-ACP  (cytosol)
   Genes: k141_30584_3723_2785

24. Octanoyl-[acyl-carrier protein]:malonyl-CoA C-acyltransferase(decarboxylating, oxoacyl- and enoyl-reducing) (rxn05325_c0), EC 1.3.1.9
   H+ + NADH + (2E)-Octenoyl-[acp] -> NAD + Octanoyl-ACP  (cytosol)
   Genes: k141_30584_3723_2785

25. Hexanoyl-[acyl-carrier protein]:malonyl-CoA C-acyltransferase(decarboxylating, oxoacyl- and enoyl-reducing) (rxn05326_c0), EC 1.3.1.9
   H+ + NADH + (2E)-Hexenoyl-[acp] -> NAD + Hexanoyl-ACP  (cytosol)
   Genes: k141_30584_3723_2785

26. Decanoyl-[acyl-carrier protein]:malonyl-CoA C-acyltransferase(decarboxylating, oxoacyl- and enoyl-reducing) (rxn05327_c0), EC 1.3.1.9
   H+ + NADH + (2E)-Decenoyl-[acp] -> NAD + Decanoyl-ACP  (cytosol)
   Genes: k141_30584_3723_2785

27. Hexadecanoyl-[acyl-carrier protein]:malonyl-CoA C-acyltransferase(decarboxylating, oxoacyl- and enoyl-reducing) (rxn05328_c0), EC 1.3.1.9
   H+ + NADH + (2E)-Hexadecenoyl-[acp] -> NAD + hexadecanoyl-acp  (cytosol)
   Genes: k141_30584_3723_2785

28. acyl-[acyl-carrier-protein]:NAD+ oxidoreductase (rxn05994_c0), EC 1.3.1.9
   H+ + NADH + trans-2,3-Dehydroacyl-[acyl-carrier protein] -> NAD + Acyl-[acyl-carrier protein]  (cytosol)
   Genes: k141_30584_3723_2785

29. rxn07579 (rxn07579_c0), EC 1.3.1.9
   H+ + NADH + (2E)-Octadecenoyl-[acp] -> NAD + Stearoyl-[acyl-carrier protein]  (cytosol)
   Genes: k141_30584_3723_2785

30. enoyl-[acyl-carrier-protein] reductase (NADH) (n-C12:1) (rxn08386_c0), EC 1.3.1.9
   H+ + NADH + trans-3-cis-5-dodecenoyl-[acyl-carrier protein] <-> NAD + cis-dodec-5-enoyl-[acyl-carrier protein]  (cytosol)
   Genes: k141_30584_3723_2785

31. enoyl-[acyl-carrier-protein] reductase (NADH) (n-C14:1) (rxn08390_c0), EC 1.3.1.9
   H+ + NADH + trans-3-cis-7-myristoleoyl-[acyl-carrier protein] <-> NAD + Tetradecenoyl-ACP  (cytosol)
   Genes: k141_30584_3723_2785

32. trans hexadecenoyl-[acp] reductase (rxn08392_c0), EC 1.3.1.9
   H+ + NADH + (2E)-Hexadecenoyl-[acp] -> NAD + Palmitoyl-ACP  (cytosol)
   Genes: k141_30584_3723_2785

33. enoyl-[acyl-carrier-protein] reductase (NADH) (n-C16:1) (rxn08394_c0), EC 1.3.1.9
   H+ + NADH + trans-3-cis-9-palmitoleoyl-[acyl-carrier protein] <-> NAD + Hexadecenoyl-ACP  (cytosol)
   Genes: k141_30584_3723_2785

34. enoyl-[acyl-carrier-protein] reductase (NADH) (n-C18:1) (rxn08398_c0), EC 1.3.1.9
   H+ + NADH + trans-3-cis-11-vacceoyl-[acyl-carrier protein] <-> NAD + Octadecenoyl-ACP  (cytosol)
   Genes: k141_30584_3723_2785

Genes: k141_30584_3723_2785, k141_30584_1024_2, k141_40982_862_2, k141_30584_2791_1868, k141_86561_1440_514